A KEGG organism pathway
Organism: Microaceticoccus formicicus (Prokaryotes > Bacteria > other Bacillota > Microaceticoccus)
Genes are placed on KEGG's reference pathway by orthology. The organism may not use every step.
Only part of this genome's gene assignments is listed here.

## Reactions
* GTP => Formamidopyrimidine nucleoside triphosphate. GTP + H2O <=> Formamidopyrimidine nucleoside triphosphate (R00428, EC 3.5.4.16). Catalysed by GTP cyclohydrolase IB: folE2 (VZL98_06225).
* Formamidopyrimidine nucleoside triphosphate => 2,5-Diaminopyrimidine nucleoside triphosphate. Formamidopyrimidine nucleoside triphosphate + H2O <=> 2,5-Diaminopyrimidine nucleoside triphosphate + Formate (R05046, EC 3.5.4.16). Catalysed by GTP cyclohydrolase IB: folE2.
* 2,5-Diaminopyrimidine nucleoside triphosphate <=> 2,5-Diamino-6-(5'-triphosphoryl-3',4'-trihydroxy-2'-oxopentyl)-amino-4-oxopyrimidine (R05048, EC 3.5.4.16). Catalysed by GTP cyclohydrolase IB: folE2.
* 2,5-Diamino-6-(5'-triphosphoryl-3',4'-trihydroxy-2'-oxopentyl)-amino-4-oxopyrimidine => 7,8-Dihydroneopterin 3'-triphosphate. 7,8-Dihydroneopterin 3'-triphosphate + H2O <=> 2,5-Diamino-6-(5'-triphosphoryl-3',4'-trihydroxy-2'-oxopentyl)-amino-4-oxopyrimidine (R04639, EC 3.5.4.16). Catalysed by GTP cyclohydrolase IB: folE2.
* 6-(Hydroxymethyl)-7,8-dihydropterin => 6-Hydroxymethyl-7,8-dihydropterin diphosphate. ATP + 6-(Hydroxymethyl)-7,8-dihydropterin <=> AMP + 6-Hydroxymethyl-7,8-dihydropterin diphosphate (R03503, EC 2.7.6.3). Catalysed by 2-amino-4-hydroxy-6-hydroxymethyldihydropteridine diphosphokinase: folK (VZL98_06220).
* 6-(Hydroxymethyl)-7,8-dihydropterin => Dihydropteroate. 6-(Hydroxymethyl)-7,8-dihydropterin + 4-Aminobenzoate <=> Dihydropteroate + H2O (R03066, EC 2.5.1.15). Catalysed by dihydropteroate synthase: folP (VZL98_07975).
* 6-Hydroxymethyl-7,8-dihydropterin diphosphate => Dihydropteroate. 6-Hydroxymethyl-7,8-dihydropterin diphosphate + 4-Aminobenzoate <=> Diphosphate + Dihydropteroate (R03067, EC 2.5.1.15). Catalysed by dihydropteroate synthase: folP.
* 7,8-Dihydroneopterin 3'-triphosphate => 6-Carboxy-5,6,7,8-tetrahydropterin. 7,8-Dihydroneopterin 3'-triphosphate + H2O <=> 6-Carboxy-5,6,7,8-tetrahydropterin + Acetaldehyde + Triphosphate (R09959, EC 4.1.2.50). Catalysed by 6-pyruvoyltetrahydropterin/6-carboxytetrahydropterin synthase: queD (VZL98_06230).
* 7,8-Dihydroneopterin 3'-triphosphate => 6-Pyruvoyltetrahydropterin. 7,8-Dihydroneopterin 3'-triphosphate <=> 6-Pyruvoyltetrahydropterin + Triphosphate (R04286, EC 4.2.3.12). Catalysed by 6-pyruvoyltetrahydropterin/6-carboxytetrahydropterin synthase: queD.
* GTP => (8S)-3',8-Cyclo-7,8-dihydroguanosine 5'-triphosphate. GTP + S-Adenosyl-L-methionine + Reduced acceptor <=> (8S)-3',8-Cyclo-7,8-dihydroguanosine 5'-triphosphate + 5'-Deoxyadenosine + L-Methionine + Acceptor (R09394, EC 4.1.99.22). Catalysed by GTP 3',8-cyclase: moaA (VZL98_08375).
* (8S)-3',8-Cyclo-7,8-dihydroguanosine 5'-triphosphate => Precursor Z. (8S)-3',8-Cyclo-7,8-dihydroguanosine 5'-triphosphate + H2O <=> Precursor Z + Diphosphate (R11372, EC 4.6.1.17). Catalysed by cyclic pyranopterin monophosphate synthase: moaC (VZL98_08380).

Name of this pathway: Folate biosynthesis - Microaceticoccus formicicus
KEGG pathway mfom00790
Class: Metabolism > Metabolism of cofactors and vitamins
